Organism: Chelonobacter oris. Proteins placed by automatic annotation (unreviewed entries).

Sub-pathway: L-tryptophan from chorismate
Step 1 of 5: anthranilate synthase (EC 4.1.3.27). Genes: OA57_02560 (A0A0A3AVP3)
  chorismate + L-glutamine = anthranilate + pyruvate + L-glutamate + H(+) [RHEA:21732]
Step 2 of 5: anthranilate phosphoribosyltransferase (EC 2.4.2.18). Genes: trpD (OA57_02545, A0A0A3ATQ4)
  N-(5-phospho-beta-D-ribosyl)anthranilate + diphosphate = 5-phospho-alpha-D-ribose 1-diphosphate + anthranilate [RHEA:11768]
Step 4 of 5: indole-3-glycerol-phosphate synthase (EC 4.1.1.48); phosphoribosylanthranilate isomerase (EC 5.3.1.24). Genes: trpC (OA57_02535, A0A0A3AVN6)
  1-(2-carboxyphenylamino)-1-deoxy-D-ribulose 5-phosphate + H(+) = (1S,2R)-1-C-(indol-3-yl)glycerol 3-phosphate + CO2 + H2O [RHEA:23476]
  N-(5-phospho-beta-D-ribosyl)anthranilate = 1-(2-carboxyphenylamino)-1-deoxy-D-ribulose 5-phosphate [RHEA:21540]
Step 5 of 5: tryptophan synthase (EC 4.2.1.20). Genes: trpA (OA57_02525, A0A0A3ANZ4), trpB (OA57_02530, A0A0A3BC70)
  (1S,2R)-1-C-(indol-3-yl)glycerol 3-phosphate + L-serine = D-glyceraldehyde 3-phosphate + L-tryptophan + H2O [RHEA:10532]

Pathway: L-tryptophan biosynthesis (amino-acid biosynthesis) in Chelonobacter oris.
